MapMan bin: Carbohydrate metabolism > gluconeogenesis > phosphoenolpyruvate carboxykinase
Species: Physcomitrium patens
Database: MapMan bin assignment (PLAZA 5.0)
Identifier: 3.10.1
Parent bin: Carbohydrate metabolism > gluconeogenesis

Genes assigned to this bin (4):
- LOC112280280 (phosphoenolpyruvate carboxykinase (ATP) 1)
- LOC112277699 (phosphoenolpyruvate carboxykinase (ATP) 1)
- LOC112281617 (phosphoenolpyruvate carboxykinase (ATP) 1)
- LOC112290510 (phosphoenolpyruvate carboxykinase (ATP) 1)
